# Cell cycle organisation > cell cycle control > cyclin-dependent regulation > cyclin-dependent protein kinase inhibitor activities > inhibitor (KRP/ICK)

Organism: Durio zibethinus
Source: MapMan bin assignment (PLAZA 5.0)

Genes assigned to this bin (9):
Duzib132G0233 Duzib248G0376 Duzib147G1455 Duzib052G0835 Duzib212G0689 Duzib211G0624 Duzib268G0174 Duzib187G2011 Duzib138G0777

Identifier: 13.1.1.3.1
Parent bin: Cell cycle organisation > cell cycle control > cyclin-dependent regulation > cyclin-dependent protein kinase inhibitor activities
